MapMan bin: Cellular respiration > glycolysis > methylglyoxal degradation > hydroxy-acyl-glutathione hydrolase (GLX2)
Species: Marchantia polymorpha
Database: MapMan bin assignment (PLAZA 5.0)
Identifier: 2.1.2.2
Parent bin: Cellular respiration > glycolysis > methylglyoxal degradation

Genes assigned to this bin (2):
- Mapoly0204s0005
- Mapoly0204s0009
